Predicted complex BUD23-HRR25-LTV1-RIO2 and others
Organism: Saccharomyces cerevisiae S288C
Complex Portal accession: CPX-27868

Components:
- RPS11B (Small ribosomal subunit protein uS17B, UniProt P0CX48)
- BUD23 (18S rRNA (guanine(1575)-N(7))-methyltransferase, UniProt P25627)
- HRR25 (Casein kinase I homolog HRR25, UniProt P29295)
- LTV1 (Protein LTV1, UniProt P34078)
- RIO2 (Serine/threonine-protein kinase RIO2, UniProt P40160)
- TSR1 (Ribosome biogenesis protein TSR1, UniProt Q07381)

Evidence: machine learning method evidence used in automatic assertion (ECO:0008004)